L-methionine biosynthesis via de novo pathway in Teladorsagia circumcincta

Class: Amino-acid biosynthesis. Proteins placed by automatic annotation (unreviewed entries).

Other members. Genes: TELCIR_18366 (A0A2G9TQ81), TELCIR_05776 (A0A2G9URH2)
